MapMan bin: RNA biosynthesis > RNA polymerase II-dependent transcription > transcription co-activation > MEDIATOR complex > middle module > component MED31
Species: Tripterygium wilfordii
Database: MapMan bin assignment (PLAZA 5.0)
Identifier: 15.3.4.4.2.6
Parent bin: RNA biosynthesis > RNA polymerase II-dependent transcription > transcription co-activation > MEDIATOR complex > middle module

Genes assigned to this bin (1):
- TWI39G0778
